Aminoacyl-tRNA biosynthesis - Leopardus geoffroyi (Geoffroy's cat)
KEGG pathway lgf00970
Organism: Leopardus geoffroyi (Geoffroy's cat) (Eukaryotes > Animals > Mammals > Carnivora)
Derived from the reference map by orthology, which does not show that the pathway is active here.
Class: Genetic Information Processing > Translation

[Reactions]
* L-Tyrosine => L-Tyrosyl-tRNA(Tyr). ATP + L-Tyrosine + tRNA(Tyr) <=> AMP + Diphosphate + L-Tyrosyl-tRNA(Tyr) (R02918, EC 6.1.1.1). Catalysed by tyrosyl-tRNA synthetase: YARS2 (123591721), YARS1 (123597548).
* L-Alanine => L-Alanyl-tRNA. ATP + L-Alanine + tRNA(Ala) <=> AMP + Diphosphate + L-Alanyl-tRNA (R03038, EC 6.1.1.7). Catalysed by alanyl-tRNA synthetase: AARS1 (123579440), AARS2 (123608445).
* L-Arginine => L-Arginyl-tRNA(Arg). ATP + L-Arginine + tRNA(Arg) <=> AMP + Diphosphate + L-Arginyl-tRNA(Arg) (R03646, EC 6.1.1.19). Catalysed by arginyl-tRNA synthetase: RARS2 (123608707), RARS1 (123610958).
* L-Asparagine => L-Asparaginyl-tRNA(Asn). ATP + L-Asparagine + tRNA(Asn) <=> AMP + Diphosphate + L-Asparaginyl-tRNA(Asn) (R03648, EC 6.1.1.22). Catalysed by asparaginyl-tRNA synthetase: NARS1 (123588328), NARS2 (123601098).
* L-Asparaginyl-tRNA(Asn) => L-Aspartyl-tRNA(Asn). L-Asparaginyl-tRNA(Asn) + L-Glutamate + Orthophosphate + ADP <=> L-Aspartyl-tRNA(Asn) + L-Glutamine + ATP + H2O (R04212, EC 6.3.5.6). Catalysed by aspartyl-tRNA(Asn)/glutamyl-tRNA(Gln) amidotransferase subunit A: QRSL1 (123608797); aspartyl-tRNA(Asn)/glutamyl-tRNA(Gln) amidotransferase subunit B: GATB (123591468); aspartyl-tRNA(Asn)/glutamyl-tRNA(Gln) amidotransferase subunit C: GATC (123588001).
* L-Cysteine => L-Cysteinyl-tRNA(Cys). ATP + L-Cysteine + tRNA(Cys) <=> AMP + Diphosphate + L-Cysteinyl-tRNA(Cys) (R03650, EC 6.1.1.16). Catalysed by cysteinyl-tRNA synthetase: CARS2 (123599771), CARS1 (123602080).
* L-Glutamine => Glutaminyl-tRNA. ATP + L-Glutamine + tRNA(Gln) <=> AMP + Diphosphate + Glutaminyl-tRNA (R03652, EC 6.1.1.18). Catalysed by glutaminyl-tRNA synthetase: QARS1 (123607468).
* Glutaminyl-tRNA => L-Glutamyl-tRNA(Gln). Glutaminyl-tRNA + L-Glutamate + Orthophosphate + ADP <=> L-Glutamyl-tRNA(Gln) + L-Glutamine + ATP + H2O (R03905, EC 6.3.5.7). Catalysed by aspartyl-tRNA(Asn)/glutamyl-tRNA(Gln) amidotransferase subunit A: QRSL1; aspartyl-tRNA(Asn)/glutamyl-tRNA(Gln) amidotransferase subunit B: GATB; aspartyl-tRNA(Asn)/glutamyl-tRNA(Gln) amidotransferase subunit C: GATC.
* Glycine => Glycyl-tRNA(Gly). ATP + Glycine + tRNA(Gly) <=> AMP + Diphosphate + Glycyl-tRNA(Gly) (R03654, EC 6.1.1.14). Catalysed by glycyl-tRNA synthetase: GARS1 (123606648).
* L-Histidine => L-Histidyl-tRNA(His). ATP + L-Histidine + tRNA(His) <=> AMP + Diphosphate + L-Histidyl-tRNA(His) (R03655, EC 6.1.1.21). Catalysed by histidyl-tRNA synthetase: HARS1 (123604587), 123604608.
* L-Isoleucine => L-Isoleucyl-tRNA(Ile). ATP + L-Isoleucine + tRNA(Ile) <=> AMP + Diphosphate + L-Isoleucyl-tRNA(Ile) (R03656, EC 6.1.1.5). Catalysed by isoleucyl-tRNA synthetase: IARS2 (123586491), IARS1 (123593245).
* L-Leucine => L-Leucyl-tRNA. ATP + L-Leucine + tRNA(Leu) <=> AMP + Diphosphate + L-Leucyl-tRNA (R03657, EC 6.1.1.4). Catalysed by leucyl-tRNA synthetase: LARS2 (123605558), LARS1 (123605598).
* L-Lysine => L-Lysyl-tRNA. ATP + L-Lysine + tRNA(Lys) <=> AMP + Diphosphate + L-Lysyl-tRNA (R03658, EC 6.1.1.6). Catalysed by lysyl-tRNA synthetase, class II: KARS1 (123579474).
* L-Methionine => L-Methionyl-tRNA. ATP + L-Methionine + tRNA(Met) <=> AMP + Diphosphate + L-Methionyl-tRNA (R03659, EC 6.1.1.10). Catalysed by methionyl-tRNA synthetase: MARS1 (123590840), MARS2 (123599276).
* L-Methionyl-tRNA + 10-Formyltetrahydrofolate <=> Tetrahydrofolate + N-Formylmethionyl-tRNA (R03940, EC 2.1.2.9). Catalysed by methionyl-tRNA formyltransferase: MTFMT (123582884).
* L-Phenylalanine => L-Phenylalanyl-tRNA(Phe). ATP + L-Phenylalanine + tRNA(Phe) <=> AMP + Diphosphate + L-Phenylalanyl-tRNA(Phe) (R03660, EC 6.1.1.20). Catalysed by phenylalanyl-tRNA synthetase alpha chain: FARSA (123605344), FARS2 (123608079); phenylalanyl-tRNA synthetase beta chain: FARSB (123599535).
* L-Proline => L-Prolyl-tRNA(Pro). ATP + L-Proline + tRNA(Pro) <=> AMP + Diphosphate + L-Prolyl-tRNA(Pro) (R03661, EC 6.1.1.15). Catalysed by prolyl-tRNA synthetase: PARS2 (123597940); bifunctional glutamyl/prolyl-tRNA synthetase: EPRS1 (123586493).
* L-Serine => L-Seryl-tRNA(Ser). ATP + L-Serine + tRNA(Ser) <=> AMP + Diphosphate + L-Seryl-tRNA(Ser) (R03662, EC 6.1.1.11). Catalysed by seryl-tRNA synthetase: SARS2 (123578978), SARS1 (123598373).
* L-Threonine => L-Threonyl-tRNA(Thr). ATP + L-Threonine + tRNA(Thr) <=> AMP + Diphosphate + L-Threonyl-tRNA(Thr) (R03663, EC 6.1.1.3). Catalysed by threonyl-tRNA synthetase: TARS1 (123578175), TARS3 (123582582), TARS2 (123598654).
* L-Tryptophan => L-Tryptophanyl-tRNA(Trp). ATP + L-Tryptophan + tRNA(Trp) <=> AMP + Diphosphate + L-Tryptophanyl-tRNA(Trp) (R03664, EC 6.1.1.2). Catalysed by tryptophanyl-tRNA synthetase: WARS1 (123584317), WARS2 (123598555).
* L-Valine => L-Valyl-tRNA(Val). ATP + L-Valine + tRNA(Val) <=> AMP + Diphosphate + L-Valyl-tRNA(Val) (R03665, EC 6.1.1.9). Catalysed by valyl-tRNA synthetase: VARS1 (123608154), VARS2 (123609575).
* L-Aspartate => L-Aspartyl-tRNA(Asp). tRNA(Asp) + L-Aspartate + ATP <=> L-Aspartyl-tRNA(Asp) + Diphosphate + AMP (R05577, EC 6.1.1.12). Catalysed by aspartyl-tRNA synthetase: DARS2 (123585065); aspartyl-tRNA synthetase: DARS1 (123598864).
* L-Glutamate => L-Glutamyl-tRNA(Glu). tRNA(Glu) + L-Glutamate + ATP <=> L-Glutamyl-tRNA(Glu) + Diphosphate + AMP (R05578, EC 6.1.1.17). Catalysed by glutamyl-tRNA synthetase: EARS2 (123589307); bifunctional glutamyl/prolyl-tRNA synthetase: EPRS1.
* L-Serine => L-Seryl-tRNA(Sec). ATP + L-Serine + tRNA(Sec) <=> AMP + Diphosphate + L-Seryl-tRNA(Sec) (R08218, EC 6.1.1.11). Catalysed by seryl-tRNA synthetase: SARS2, SARS1.
* L-Seryl-tRNA(Sec) => O-Phosphoseryl-tRNA(Sec). L-Seryl-tRNA(Sec) + ATP <=> O-Phosphoseryl-tRNA(Sec) + ADP (R08223, EC 2.7.1.164). Catalysed by O-phosphoseryl-tRNA(Sec) kinase: PSTK (123577456).
* O-Phosphoseryl-tRNA(Sec) => L-Selenocysteinyl-tRNA(Sec). O-Phosphoseryl-tRNA(Sec) + Selenophosphoric acid + H2O <=> L-Selenocysteinyl-tRNA(Sec) + 2 Orthophosphate (R08224, EC 2.9.1.2). Catalysed by O-phospho-L-seryl-tRNASec:L-selenocysteinyl-tRNA synthase: SEPSECS (123596108).

[Other genes on the map]
* ASQ87_gt09 (26130211): tRNA Asn [K14220]
* ASQ87_gt13 (26130215): tRNA Asp [K14221]
* ASQ87_gt10 (26130212): tRNA Cys [K14222]
* ASQ87_gt05 (26130207): tRNA Gln [K14223]
* ASQ87_gt20 (26130200): tRNA Glu [K14224]
* ASQ87_gt17 (26130198): tRNA His [K14226]
* ASQ87_gt04 (26130189): tRNA Ile [K14227]
* ASQ87_gt01 (26130225): tRNA Phe [K14231]
* ASQ87_gt22 (26130224): tRNA Pro [K14232]
* ASQ87_gt07 (26130190): tRNA Trp [K14235]
* ASQ87_gt11 (26130213): tRNA Tyr [K14236]
